Cyanoamino acid metabolism - Melaminivora suipulveris
KEGG pathway mela00460
Organism: Melaminivora suipulveris (Prokaryotes > Bacteria > Betaproteobacteria > Melaminivora)
Derived from the reference map by orthology, which does not show that the pathway is active here.
Class: Metabolism > Metabolism of other amino acids

[Reactions]
* L-Asparagine => L-Aspartate. L-Asparagine + H2O <=> L-Aspartate + Ammonia (R00485, EC 3.5.1.1). Catalysed by L-asparaginase: C6568_01680.
* 3-Cyano-L-alanine => gamma-Glutamyl-beta-cyanoalanine. 3-Cyano-L-alanine + L-Glutamate <=> gamma-Glutamyl-beta-cyanoalanine + H2O (R03970, EC 2.3.2.2). Catalysed by gamma-glutamyltranspeptidase / glutathione hydrolase: C6568_14635, ggt (C6568_04930).
* 3-Aminopropiononitrile => gamma-Glutamyl-beta-aminopropiononitrile. 3-Aminopropiononitrile + L-Glutamate <=> gamma-Glutamyl-beta-aminopropiononitrile + H2O (R03971, EC 2.3.2.2). Catalysed by gamma-glutamyltranspeptidase / glutathione hydrolase: C6568_14635, ggt.
* Glycine <=> L-Serine. 5,10-Methylenetetrahydrofolate + Glycine + H2O <=> Tetrahydrofolate + L-Serine (R00945, EC 2.1.2.1). Catalysed by glycine hydroxymethyltransferase: glyA (C6568_14895).
